Organism: Triticum turgidum
Source: MapMan bin assignment (PLAZA 5.0)

Genes assigned to this bin (6):
TRITD4Av1G173200, TRITD4Bv1G030380, TRITD4Bv1G030490, TRITD6Bv1G083960, TRITD7Av1G200100, TRITD7Bv1G146160

MapMan bin: Secondary metabolism > phenolics > p-coumaroyl-CoA biosynthesis > phenylalanine ammonia lyase activity > substrate adaptor of regulatory SCF ubiquitin ligase (KFB-PAL)
Identifier: 9.2.1.1.2
Parent bin: Secondary metabolism > phenolics > p-coumaroyl-CoA biosynthesis > phenylalanine ammonia lyase activity
